CTP biosynthesis via de novo pathway in Amorphotheca resinae ATCC 22711

Class: Pyrimidine metabolism. Proteins placed by automatic annotation (unreviewed entries).

Sub-pathway: CTP from UDP
Step 2 of 2: CTP synthase (glutamine hydrolyzing) (EC 6.3.4.2). Genes: M430DRAFT_47204 (A0A2T3BFK5)
  UTP + L-glutamine + ATP + H2O = CTP + L-glutamate + ADP + phosphate + 2 H(+) [RHEA:26426]
